Pathway: Terpenoid backbone biosynthesis - Candidatus Riesia sp. GBBU
KEGG pathway rig00900
Organism: Candidatus Riesia sp. GBBU (Prokaryotes > Bacteria > Enterobacteria > Riesia)
Projected from a reference pathway through KEGG orthologs, so not all of it need apply to this organism.
Class: Metabolism > Metabolism of terpenoids and polyketides

Terpenoids, also known as isoprenoids, are a large class of natural products consisting of isoprene (C5) units. There are two biosynthetic pathways, the mevalonate pathway and the non-mevalonate pathway or the MEP/DOXP pathway, for the terpenoid building blocks: isopentenyl diphosphate (IPP) and dimethylallyl diphosphate (DMAPP). The action of prenyltransferases then generates higher-order building blocks: geranyl diphosphate (GPP), farsenyl diphosphate (FPP), and geranylgeranyl diphosphate (GGPP), which are the precursors of monoterpenoids (C10), sesquiterpenoids (C15), and diterpenoids (C20), respectively. Condensation of these building blocks gives rise to the precursors of sterols (C30) and carotenoids (C40). The MEP/DOXP pathway is absent in higher animals and fungi, but in green plants the MEP/DOXP and mevalonate pathways co-exist in separate cellular compartments. The MEP/DOXP pathway, operating in the plastids, is responsible for the formation of essential oil monoterpenes and linalyl acetate, some sesquiterpenes, diterpenes, and carotenoids and phytol. The mevalonate pathway, operating in the cytosol, gives rise to triterpenes, sterols, and most sesquiterpenes.

C5 isoprenoid biosynthesis, non-mevalonate pathway (module M00096, partly present):
1. D-Glyceraldehyde 3-phosphate + Pyruvate <=> 1-Deoxy-D-xylulose 5-phosphate. Pyruvate + D-Glyceraldehyde 3-phosphate <=> 1-Deoxy-D-xylulose 5-phosphate + CO2 (R05636, EC 2.2.1.7). Catalysed by 1-deoxy-D-xylulose-5-phosphate synthase: AOQ88_00535.
2. 1-Deoxy-D-xylulose 5-phosphate => 2-C-Methyl-D-erythritol 4-phosphate. 2-C-Methyl-D-erythritol 4-phosphate + NADP+ <=> 1-Deoxy-D-xylulose 5-phosphate + NADPH + H+ (R05688, EC 1.1.1.267). Catalysed by 1-deoxy-D-xylulose-5-phosphate reductoisomerase: AOQ88_01260.
3. 2-C-Methyl-D-erythritol 4-phosphate => 4-(Cytidine 5'-diphospho)-2-C-methyl-D-erythritol. Reaction R05633. No gene is listed for this step.
4. 4-(Cytidine 5'-diphospho)-2-C-methyl-D-erythritol => 2-Phospho-4-(cytidine 5'-diphospho)-2-C-methyl-D-erythritol. 4-(Cytidine 5'-diphospho)-2-C-methyl-D-erythritol + ATP <=> 2-Phospho-4-(cytidine 5'-diphospho)-2-C-methyl-D-erythritol + ADP (R05634, EC 2.7.1.148). Catalysed by 4-diphosphocytidyl-2-C-methyl-D-erythritol kinase: AOQ88_01765.
5. 2-Phospho-4-(cytidine 5'-diphospho)-2-C-methyl-D-erythritol => 2-C-Methyl-D-erythritol 2,4-cyclodiphosphate. Reaction R05637. No gene is listed for this step.
6. 2-C-Methyl-D-erythritol 2,4-cyclodiphosphate => 1-Hydroxy-2-methyl-2-butenyl 4-diphosphate. 2-C-Methyl-D-erythritol 2,4-cyclodiphosphate + 2 Reduced ferredoxin <=> 1-Hydroxy-2-methyl-2-butenyl 4-diphosphate + H2O + 2 Oxidized ferredoxin (R08689, EC 1.17.7.1). Catalysed by (E)-4-hydroxy-3-methylbut-2-enyl-diphosphate synthase: AOQ88_01160. Alternatively: 1-Hydroxy-2-methyl-2-butenyl 4-diphosphate + H2O + Oxidized flavodoxin <=> 2-C-Methyl-D-erythritol 2,4-cyclodiphosphate + Reduced flavodoxin (R10859, EC 1.17.7.3). Catalysed by (E)-4-hydroxy-3-methylbut-2-enyl-diphosphate synthase: AOQ88_01160.
7. 1-Hydroxy-2-methyl-2-butenyl 4-diphosphate => Isopentenyl diphosphate. 1-Hydroxy-2-methyl-2-butenyl 4-diphosphate + 2 Reduced ferredoxin + 2 H+ <=> Isopentenyl diphosphate + 2 Oxidized ferredoxin + H2O (R05884, EC 1.17.7.4). Catalysed by 4-hydroxy-3-methylbut-2-en-1-yl diphosphate reductase: AOQ88_02080, AOQ88_02370.
8. Isopentenyl diphosphate <=> Dimethylallyl diphosphate. Reaction R01123. No gene is listed for this step.

Further reactions:
  1-Hydroxy-2-methyl-2-butenyl 4-diphosphate => Dimethylallyl diphosphate. Dimethylallyl diphosphate + 2 Oxidized ferredoxin + H2O <=> 1-Hydroxy-2-methyl-2-butenyl 4-diphosphate + 2 Reduced ferredoxin + 2 H+ (R08210, EC 1.17.7.4). Catalysed by 4-hydroxy-3-methylbut-2-en-1-yl diphosphate reductase: AOQ88_02080, AOQ88_02370.
  trans,trans-Farnesyl diphosphate => di-trans,poly-cis-Undecaprenyl diphosphate. trans,trans-Farnesyl diphosphate + 8 Isopentenyl diphosphate <=> di-trans,poly-cis-Undecaprenyl diphosphate + 8 Diphosphate (R06447, EC 2.5.1.31). Catalysed by undecaprenyl diphosphate synthase: AOQ88_01255.

Compounds on the reference map, across all species:
Pyruvate; Acetyl-CoA; D-Glyceraldehyde 3-phosphate; Isopentenyl diphosphate; Dimethylallyl diphosphate; Acetoacetyl-CoA; Geranyl diphosphate; Geranylgeranyl diphosphate; (S)-3-Hydroxy-3-methylglutaryl-CoA; (R)-Mevalonate; trans,trans-Farnesyl diphosphate; (R)-5-Phosphomevalonate; (2E,6E)-Farnesol; (R)-5-Diphosphomevalonate; all-trans-Hexaprenyl diphosphate; cis-1,4-Polyisoprene; 2-trans,6-trans-Farnesal; all-trans-Nonaprenyl diphosphate; all-trans-Octaprenyl diphosphate; all-trans-Heptaprenyl diphosphate; Protein C-terminal S-farnesyl-L-cysteine; di-trans,poly-cis-Undecaprenyl diphosphate; Protein C-terminal S-farnesyl-L-cysteine methyl ester; Phytyl diphosphate; ditrans,polycis-Polyprenyl diphosphate; Polyprenol; 2-C-Methyl-D-erythritol 4-phosphate; 4-(Cytidine 5'-diphospho)-2-C-methyl-D-erythritol; 2-Phospho-4-(cytidine 5'-diphospho)-2-C-methyl-D-erythritol; 1-Deoxy-D-xylulose 5-phosphate; 2-C-Methyl-D-erythritol 2,4-cyclodiphosphate; 1-Hydroxy-2-methyl-2-butenyl 4-diphosphate; Isoprene; 2-cis,6-trans-Farnesyl diphosphate; all-trans-Decaprenyl diphosphate; trans,octacis-Decaprenyl diphosphate; Farnesylcysteine; 2-cis,6-cis-Farnesyl diphosphate; tritrans,heptacis-Undecaprenyl diphosphate; trans,polycis-Polyprenyl diphosphate; S-Farnesyl protein; trans,trans-Farnesyl phosphate; Isopentenyl phosphate; (R)-Mevalonate 3-phosphate; (R)-Mevalonate 3,5-bisphosphate; trans-Anhydromevalonate 5-phosphate

Related pathways:
  Glycolysis / Gluconeogenesis; Cysteine and methionine metabolism
